A KEGG organism pathway
Organism: Nitrosococcus watsonii (Prokaryotes > Bacteria > other Gammaproteobacteria > Nitrosococcus)
Derived from the reference map by orthology, which does not show that the pathway is active here.

## Reactions
Squalene <=> Diploptene (R07322, EC 5.4.99.17). Catalysed by squalene-hopene/tetraprenyl-beta-curcumene cyclase: Nwat_1202.
Squalene => Diplopterol. Squalene + H2O <=> Diplopterol (R07323, EC 4.2.1.129). Catalysed by squalene-hopene/tetraprenyl-beta-curcumene cyclase: Nwat_1202.

Name of this pathway: Sesquiterpenoid and triterpenoid biosynthesis - Nitrosococcus watsonii
KEGG pathway nwa00909
Class: Metabolism > Metabolism of terpenoids and polyketides

Sesquiterpenoids (C15 terpenoids) are a group of terpenoids consisting of three isoprene units. They are derive from farnesyl diphosphate (FPP) and can be cyclized to produce various skeletal structures. Sesquiterpenoid biosynthesis begins with the loss of diphosphate from FPP under the action of sesquiterpene synthesis enzymes, generating an allylic cation that is highly susceptible to intramolecular attacks. Cyclization of the farnesyl cation may take place onto either of the remaining double bonds with the result that 6-, 10-, or 11-membered rings may be formed. Many sesquiterpenoids have been isolated from plants, fungi, marine organisms, and Streptomyces species. This map shows a few examples of acyclic and cyclic sesquiterpenoids.
